Organism: Amborella trichopoda
Source: MapMan bin assignment (PLAZA 5.0)

Genes assigned to this bin (1):
- ATR0752G175

MapMan bin: RNA biosynthesis > RNA polymerase II-dependent transcription > transcription co-activation > MEDIATOR complex > middle module > component MED21
Identifier: 15.3.4.4.2.5
Parent bin: RNA biosynthesis > RNA polymerase II-dependent transcription > transcription co-activation > MEDIATOR complex > middle module
